Transport reactions in Ictalurus punctatus (part 11 of 20)
Subsystem of 7998 (GEMsforTrophicLevels), a genome-scale metabolic model of Ictalurus punctatus. It holds 3897 reactions and 695 genes.

- 3-oxo-10(R)-hydroxy-octadeca-(6E,8E,12Z)-trienoate [cytosol] <-> 3-oxo-10(R)-hydroxy-octadeca-(6E,8E,12Z)-trienoate [peroxisome]. HMR_1172, no gene assigned.
- 5-oxo-(6E)-12-epi-LTB4 [cytosol] <-> 5-oxo-(6E)-12-epi-LTB4 [peroxisome]. HMR_1188, no gene assigned.
- 3-oxo-10(S)-hydroxy-octadeca-(6E,8E,12Z)-trienoate [cytosol] <-> 3-oxo-10(S)-hydroxy-octadeca-(6E,8E,12Z)-trienoate [peroxisome]. HMR_1214, no gene assigned.
- 20-COOH-10,11-dihydro-LTB4 [cytosol] <-> 20-COOH-10,11-dihydro-LTB4 [peroxisome]. HMR 1242, no gene assigned.
- 10,11-dihydro-LTB4-CoA [cytosol] -> 10,11-dihydro-LTB4-CoA [peroxisome]. HMR_1268, no gene assigned.
- 10,11-dihydro-12-epi-LTB4 [cytosol] <-> 10,11-dihydro-12-epi-LTB4 [peroxisome]. HMR 1283, no gene assigned.
- leukotriene E4 [cytosol] -> leukotriene E4 [peroxisome]. HMR_1286, no gene assigned.
- (R)-mevalonate [cytosol] <-> (R)-mevalonate [peroxisome]. HMR_1443, encoded by ENSIPUG00000001030 or ENSIPUG00000023555 or ENSIPUG00000023559. PMID 17180682.
- estrone-2,3-quinone [cytosol] <-> estrone-2,3-quinone [peroxisome]. HMR_2067, no gene assigned.
- estrone-3,4-quinone [cytosol] <-> estrone-3,4-quinone [peroxisome]. HMR_2082, no gene assigned.
- 17beta-estradiol-3,4-quinone [cytosol] <-> 17beta-estradiol-3,4-quinone [peroxisome]. HMR_2093, no gene assigned.
- 17beta-estradiol-2,3-quinone [cytosol] <-> 17beta-estradiol-2,3-quinone [peroxisome]. HMR_2104, no gene assigned.
- (6Z,9Z,12Z,15Z,18Z)-tetracosapentaenoyl-CoA [cytosol] <-> (6Z,9Z,12Z,15Z,18Z)-tetracosapentaenoyl-CoA [peroxisome]. HMR_2407, encoded by ENSIPUG00000012423.
- (6Z,9Z,12Z,15Z,18Z,21Z)-tetracosahexaenoyl-CoA [cytosol] <-> (6Z,9Z,12Z,15Z,18Z,21Z)-tetracosahexaenoyl-CoA [peroxisome]. HMR_2509, encoded by ENSIPUG00000012423.
- 5-oxo-EPE [cytosol] <-> 5-oxo-EPE [peroxisome]. HMR_2547, no gene assigned.
- ATP [cytosol] + H2O [cytosol] + propanoyl-CoA [cytosol] -> ADP [cytosol] + H+ [cytosol] + Pi [cytosol] + propanoyl-CoA [peroxisome]. HMR_3008, encoded by ENSIPUG00000000367 or ENSIPUG00000009533 or ENSIPUG00000011661 or ENSIPUG00000011713 or ENSIPUG00000012200 or ENSIPUG00000012302 or ENSIPUG00000012423 or ENSIPUG00000013022 or ENSIPUG00000013218 or ENSIPUG00000014501 or ENSIPUG00000019496 or ENSIPUG00000019597. PMID 18619829.
- propanoyl-CoA [cytosol] <-> propanoyl-CoA [peroxisome]. HMR_5362, no gene assigned.
- (13Z)-eicosenoyl-CoA [cytosol] + ATP [cytosol] + H2O [cytosol] -> (13Z)-eicosenoyl-CoA [peroxisome] + ADP [cytosol] + H+ [cytosol] + Pi [cytosol]. HMR_3017, encoded by ENSIPUG00000000367 or ENSIPUG00000009533 or ENSIPUG00000011661 or ENSIPUG00000011713 or ENSIPUG00000012200 or ENSIPUG00000012302 or ENSIPUG00000012423 or ENSIPUG00000013022 or ENSIPUG00000013218 or ENSIPUG00000014501 or ENSIPUG00000019496 or ENSIPUG00000019597. PMID 18619829.
- tricosanoyl-CoA [cytosol] <-> tricosanoyl-CoA [peroxisome]. HMR 3018, encoded by ENSIPUG00000012423.
- (15Z)-tetracosenoyl-CoA [cytosol] -> (15Z)-tetracosenoyl-CoA [peroxisome]. HMR_3020, encoded by ENSIPUG00000012423.
- 12,15,18,21-tetracosatetraenoyl-CoA [cytosol] <-> 12,15,18,21-tetracosatetraenoyl-CoA [peroxisome]. HMR 3021, encoded by ENSIPUG00000012423.
- hexacosanoyl-CoA [cytosol] <-> hexacosanoyl-CoA [peroxisome]. HMR_3022, encoded by ENSIPUG00000012423. PMID 18757502.
- hexacosenoyl-CoA [cytosol] -> hexacosenoyl-CoA [peroxisome]. HMR 3023, encoded by ENSIPUG00000012423.
- (9Z,12Z,15Z,18Z,21Z)-tetracosapentaenoyl-CoA [cytosol] <-> (9Z,12Z,15Z,18Z,21Z)-tetracosapentaenoyl-CoA [peroxisome]. HMR_3024, encoded by ENSIPUG00000012423.
- (9Z,12Z,15Z,18Z)-tetracosatetraenoyl-CoA [cytosol] <-> (9Z,12Z,15Z,18Z)-tetracosatetraenoyl-CoA [peroxisome]. HMR_3025, encoded by ENSIPUG00000012423.
- H2O2 [cytosol] <-> H2O2 [peroxisome]. HMR_3947, no gene assigned.
- hydroxypyruvate [cytosol] <-> hydroxypyruvate [peroxisome]. HMR_4469, no gene assigned.
- H2O [cytosol] <-> H2O [peroxisome]. HMR_4890, no gene assigned. PMID 3888072, 4684694.
- O2 [cytosol] <-> O2 [peroxisome]. HMR_4900, no gene assigned.
- ADP [cytosol] + ATP [peroxisome] <-> ADP [peroxisome] + ATP [cytosol]. HMR_4908, encoded by ENSIPUG00000006600 or ENSIPUG00000009418 or ENSIPUG00000012713 or ENSIPUG00000016631 or ENSIPUG00000018174 or ENSIPUG00000019549 or ENSIPUG00000023274 or ENSIPUG00000023890. PMID 1459, 18406340, 8132483, 14598172.
- CoA [cytosol] <-> CoA [peroxisome]. HMR_4915, no gene assigned. PMID 14598172.
- CO2 [cytosol] <-> CO2 [peroxisome]. HMR_4924, no gene assigned. PMID 3888072, 911815.
- formyl-CoA [cytosol] <-> formyl-CoA [peroxisome]. HMR_4945, no gene assigned. PMID 11300510, 16171773, 18288723, 3768436, 911815.
- H+ [cytosol] + Pi [cytosol] <-> H+ [peroxisome] + Pi [peroxisome]. HMR_5344, no gene assigned. PMID 8691743.
- PPi [cytosol] <-> PPi [peroxisome]. HMR_5346, no gene assigned. PMID 3031070, 6253473.
- Na+ [cytosol] <-> Na+ [peroxisome]. HMR_5453, no gene assigned.
- spermidine [cytosol] <-> spermidine [peroxisome]. HMR_6937, no gene assigned.
- acylglycerone-phosphate [cytosol] <-> acylglycerone-phosphate [peroxisome]. HMR_7590, no gene assigned.
- alkyl-glycerone-3-phosphate [cytosol] <-> alkyl-glycerone-3-phosphate [peroxisome]. HMR_7596, no gene assigned.
- glyoxalate [cytosol] <-> glyoxalate [peroxisome]. HMR_7707, no gene assigned.
- NAD+ [peroxisome] -> NAD+ [cytosol]. HMR_7771, no gene assigned.
- NADH [cytosol] -> NADH [peroxisome]. HMR_7775, no gene assigned.
- NADP+ [peroxisome] -> NADP+ [cytosol]. HMR_7777, no gene assigned.
- NADPH [cytosol] -> NADPH [peroxisome]. HMR_7779, no gene assigned.
- ADP [cytosol] <-> ADP [peroxisome]. HMR_7782, no gene assigned.
- AMP [cytosol] <-> AMP [peroxisome]. HMR_7783, no gene assigned.
- ATP [cytosol] <-> ATP [peroxisome]. HMR_7785, no gene assigned.
- FADH2 [cytosol] <-> FADH2 [peroxisome]. HMR_7788, no gene assigned.
- FAD [cytosol] <-> FAD [peroxisome]. HMR_7790, no gene assigned.
- 1-piperideine-6-carboxylate [cytosol] <-> 1-piperideine-6-carboxylate [peroxisome]. HMR_8020, no gene assigned.
- acetaldehyde [cytosol] <-> acetaldehyde [peroxisome]. HMR_8359, no gene assigned.
- O2- [cytosol] <-> O2- [peroxisome]. HMR_8414, no gene assigned.
- ethanol [cytosol] <-> ethanol [peroxisome]. HMR_8756, no gene assigned.
- urate [peroxisome] -> urate [cytosol]. HMR_8860, no gene assigned.
- NH3 [cytosol] <-> NH3 [peroxisome]. HMR_8926, no gene assigned.
- D-arginine [cytosol] <-> D-arginine [peroxisome]. HMR_9181, no gene assigned.
- OAA [peroxisome] <-> OAA [cytosol]. Oxaloacetate transport, glycosomal, no gene assigned.
- H+ [cytosol] + OAA [cytosol] <-> H+ [extracellular] + OAA [extracellular]. Transport of Oxaloacetate, Proton Symport (EC 5.3.2.2), no gene assigned. PMID 10722937.
- NADPH [cytosol] -> NADPH [nucleus]. HMR_9017, no gene assigned.
- leukotriene E4 [cytosol] <-> leukotriene E4 [nucleus]. HMR_1089, no gene assigned.
- acetyl-CoA [cytosol] <-> acetyl-CoA [nucleus]. HMR_1090, no gene assigned.
- H+ [cytosol] <-> H+ [nucleus]. HMR 1095, no gene assigned.
- deamido-NAD [cytosol] <-> deamido-NAD [nucleus]. HMR_4274, no gene assigned.
- NH3 [cytosol] <-> NH3 [nucleus]. HMR_4277, no gene assigned.
- CMP-N-acetylneuraminate [cytosol] <-> CMP-N-acetylneuraminate [nucleus]. HMR_4535, encoded by ENSIPUG00000015498.
- 4alpha-hydroxytetrahydrobiopterin [cytosol] <-> 4alpha-hydroxytetrahydrobiopterin [nucleus]. HMR_4538, no gene assigned.
- H2O [cytosol] <-> H2O [nucleus]. HMR_4893, no gene assigned.
- O2 [cytosol] <-> O2 [nucleus]. HMR_4904, no gene assigned.
- CoA [cytosol] <-> CoA [nucleus]. HMR_4916, no gene assigned. PMID 14598172.
- PPi [cytosol] <-> PPi [nucleus]. HMR_5422, no gene assigned.
- CTP [cytosol] <-> CTP [nucleus]. HMR_5423, no gene assigned.
- thioredoxin [cytosol] <-> thioredoxin [nucleus]. HMR 6617, no gene assigned.
- oxidized thioredoxin [cytosol] <-> oxidized thioredoxin [nucleus]. HMR 6619, no gene assigned.
- 5-pp-inspP5 [cytosol] <-> 5-pp-inspP5 [nucleus]. HMR_7653, no gene assigned.
- biocytin [cytosol] <-> biocytin [nucleus]. HMR_7664, no gene assigned.
- AMP [cytosol] <-> AMP [nucleus]. HMR_7712, no gene assigned.
- H2O2 [cytosol] <-> H2O2 [nucleus]. HMR_7763, no gene assigned.
- Pi [cytosol] <-> Pi [nucleus]. HMR_7764, no gene assigned.
- SAM [cytosol] <-> SAM [nucleus]. HMR_7765, no gene assigned.
- SAH [cytosol] <-> SAH [nucleus]. HMR_7767, no gene assigned.
- NAD+ [cytosol] <-> NAD+ [nucleus]. HMR_7773, no gene assigned.
- ATP [cytosol] <-> ATP [nucleus]. HMR_7786, no gene assigned.
- GTP [cytosol] <-> GTP [nucleus]. HMR_7792, no gene assigned.
- ITP [cytosol] <-> ITP [nucleus]. HMR_7795, no gene assigned.
- UTP [cytosol] <-> UTP [nucleus]. HMR_7796, encoded by (ENSIPUG00000006226 and ENSIPUG00000008082 and ENSIPUG00000008976 and ENSIPUG00000009774 and ENSIPUG00000021770 and ENSIPUG00000024118) or ENSIPUG00000002798 or ENSIPUG00000004317 or ENSIPUG00000007115 or ENSIPUG00000008163 or ENSIPUG00000009225 or ENSIPUG00000011655 or ENSIPUG00000014605 or ENSIPUG00000014846 or ENSIPUG00000015139 or ENSIPUG00000015652 or ENSIPUG00000015683 or ENSIPUG00000016553 or ENSIPUG00000019319 or ENSIPUG00000019614 or ENSIPUG00000022884 or ENSIPUG00000022963.
- dITP [cytosol] <-> dITP [nucleus]. HMR_7855, no gene assigned.
- dTTP [cytosol] <-> dTTP [nucleus]. HMR_7857, no gene assigned.
- dCTP [cytosol] <-> dCTP [nucleus]. HMR_7860, no gene assigned.
- dATP [cytosol] <-> dATP [nucleus]. HMR_7861, no gene assigned.
- dGTP [cytosol] <-> dGTP [nucleus]. HMR_7862, no gene assigned.
- dIDP [cytosol] <-> dIDP [nucleus]. HMR_7877, no gene assigned.
- [protein]-N6,N6,N6-trimethyl-L-lysine [nucleus] -> [protein]-N6,N6,N6-trimethyl-L-lysine [endoplasmic reticulum]. HMR_8028, no gene assigned.
- cGMP [cytosol] <-> cGMP [nucleus]. HMR_8082, no gene assigned.
- O2- [cytosol] <-> O2- [nucleus]. HMR_8412, no gene assigned.
- DNA [cytosol] <-> DNA [nucleus]. HMR_8639, encoded by (ENSIPUG00000001242 or ENSIPUG00000023928) and (ENSIPUG00000022795 or ENSIPUG00000023912) and ENSIPUG00000002798 and ENSIPUG00000004317 and ENSIPUG00000006226 and ENSIPUG00000007115 and ENSIPUG00000008082 and ENSIPUG00000008812 and ENSIPUG00000008976 and ENSIPUG00000009225 and ENSIPUG00000009774 and ENSIPUG00000009842 and ENSIPUG00000010552 and ENSIPUG00000011655 and ENSIPUG00000013197 and ENSIPUG00000014605 and ENSIPUG00000014846 and ENSIPUG00000015139 and ENSIPUG00000015652 and ENSIPUG00000015683 and ENSIPUG00000015717 and ENSIPUG00000016553 and ENSIPUG00000019319 and ENSIPUG00000019366 and ENSIPUG00000019614 and ENSIPUG00000021770 and ENSIPUG00000022884 and ENSIPUG00000022963 and ENSIPUG00000024118 and ENSIPUG00000024808.
- nicotinamide D-ribonucleotide [cytosol] <-> nicotinamide D-ribonucleotide [nucleus]. HMR_8789, no gene assigned.
- phosphatidylinositol-4,5-bisphosphate [cytosol] <-> phosphatidylinositol-4,5-bisphosphate [nucleus]. HMR_8837, no gene assigned.
- 1-phosphatidyl-1D-myo-inositol-4-phosphate [cytosol] <-> 1-phosphatidyl-1D-myo-inositol-4-phosphate [nucleus]. HMR_8838, no gene assigned.
- 1D-myo-inositol-1,3,4,5,6-pentakisphosphate [cytosol] <-> 1D-myo-inositol-1,3,4,5,6-pentakisphosphate [nucleus]. HMR_8839, no gene assigned.
- 1D-myo-inositol-1,3,4,6-tetrakisphosphate [cytosol] <-> 1D-myo-inositol-1,3,4,6-tetrakisphosphate [nucleus]. HMR_8840, no gene assigned.
- 1D-myo-inositol-1,4-bisphosphate [cytosol] <-> 1D-myo-inositol-1,4-bisphosphate [nucleus]. HMR_8841, no gene assigned.
- inositol-1-phosphate [cytosol] <-> inositol-1-phosphate [nucleus]. HMR_8842, no gene assigned.
- myo-inositol-hexakisphosphate [cytosol] <-> myo-inositol-hexakisphosphate [nucleus]. HMR_8843, no gene assigned.
- 1D-myo-inositol-bisdiphosphate-tetrakisphosphate [cytosol] <-> 1D-myo-inositol-bisdiphosphate-tetrakisphosphate [nucleus]. HMR_8844, no gene assigned.
- triphosphate [cytosol] <-> triphosphate [nucleus]. HMR_8845, no gene assigned.
- IDP [cytosol] <-> IDP [nucleus]. HMR_8909, no gene assigned.
- tetrahydrobiopterin [nucleus] <-> tetrahydrobiopterin [cytosol]. HMR_9673, no gene assigned.
- tetrahydrobiopterin [cytosol] <-> tetrahydrobiopterin [extracellular]. Transport of 5,6,7,8-Tetrahydrobiopterin, no gene assigned. PMID 24870542.
- 1,2-diacylglycerol-LD-TAG pool [nucleus] -> 1,2-diacylglycerol-LD-TAG pool [cytosol]. HMR 9674, no gene assigned.
- 1,2-diacylglycerol-LD-TAG pool [extracellular] <-> 1,2-diacylglycerol-LD-TAG pool [cytosol]. Diacylglycerol Transport (EC 2.7.1.107), no gene assigned.
- se-adenosylselenomethionine [cytosol] <-> se-adenosylselenomethionine [nucleus]. HMR_8638, no gene assigned.
- se-adenosyl-L-selenohomocysteine [cytosol] <-> se-adenosyl-L-selenohomocysteine [nucleus]. HMR_8642, no gene assigned.
- D-glucitol [cytosol] <-> D-glucitol [lysosome]. HMR_4314, encoded by ENSIPUG00000003744 or ENSIPUG00000007205 or ENSIPUG00000008969 or ENSIPUG00000010433 or ENSIPUG00000012776 or ENSIPUG00000014257 or ENSIPUG00000023318.
- NADPH [cytosol] -> NADPH [lysosome]. HMR_9016, no gene assigned.
- ADP [cytosol] -> ADP [lysosome]. HMR_9018, no gene assigned.
- D-galactosyl-N-acylsphingosine [cytosol] <-> D-galactosyl-N-acylsphingosine [lysosome]. HMR_0791, no gene assigned.
- SM pool [cytosol] <-> SM pool [lysosome]. HMR_0796, no gene assigned.
- SM pool [lysosome] -> SM pool [endoplasmic reticulum]. HMR 5249, no gene assigned.
- SM pool [cytosol] <-> SM pool [endoplasmic reticulum]. HMR 0771, no gene assigned.
- sphingosine [cytosol] <-> sphingosine [lysosome]. HMR_0798, no gene assigned.
- globotriaosylceramide [cytosol] <-> globotriaosylceramide [lysosome]. HMR_0802, no gene assigned.
- GM1 [cytosol] <-> GM1 [lysosome]. HMR 0831, no gene assigned.
- psychosine [cytosol] <-> psychosine [lysosome]. HMR 0913, no gene assigned.
- PAPS [cytosol] <-> PAPS [lysosome]. HMR_0929, no gene assigned.
- estrone [cytosol] <-> estrone [lysosome]. HMR_2040, no gene assigned.
- 4-hydroxy-17beta-estradiol [cytosol] <-> 4-hydroxy-17beta-estradiol [lysosome]. HMR 2087, no gene assigned.
- 17beta-estradiol-3,4-semiquinone [cytosol] <-> 17beta-estradiol-3,4-semiquinone [lysosome]. HMR 2090, no gene assigned.
- 17beta-estradiol-2,3-semiquinone [cytosol] <-> 17beta-estradiol-2,3-semiquinone [lysosome]. HMR_2101, no gene assigned.
- chitobiose [extracellular] -> chitobiose [lysosome]. HMR_3987, no gene assigned. PMID 17267599.
- H2O [cytosol] -> H2O [lysosome]. HMR_4887, no gene assigned. PMID 3888072, 4684694.
- O2 [cytosol] <-> O2 [lysosome]. HMR_4903, no gene assigned.
- ADP [lysosome] + ATP [cytosol] -> ADP [cytosol] + ATP [lysosome]. HMR_4907, encoded by ENSIPUG00000006600 or ENSIPUG00000009418 or ENSIPUG00000012713 or ENSIPUG00000016631 or ENSIPUG00000018174 or ENSIPUG00000019549 or ENSIPUG00000023274 or ENSIPUG00000023890. PMID 1459, 18406340, 8132483, 14598172.
- N-acetylglucosamine [lysosome] -> N-acetylglucosamine [cytosol]. HMR_4962, no gene assigned. PMID 3988731, 6706970, 7050120.
- N-acetylglucosamine [cytosol] <-> N-acetylglucosamine [endoplasmic reticulum]. HMR_4960, no gene assigned. PMID 3988731, 6706970, 7050120.
- N-acetylglucosamine [lysosome] <-> N-acetylglucosamine [endoplasmic reticulum]. HMR_4961, no gene assigned. PMID 3988731, 6706970, 7050120.
- Pi [lysosome] -> Pi [cytosol]. HMR_5047, encoded by ENSIPUG00000022393. PMID 8691743.
- arginine [lysosome] -> arginine [cytosol]. HMR_5048, encoded by ENSIPUG00000001090. PMID 17466261, 7718542, 10049700, 10072483, 10391915, 10574970, 11004451, 11311135, 11389679, 11557028, 11564694, 11742812, 11827462, 12117417, 12824232, 14574404, 14770310, 7690540, 9751058, 9759917, 12883891, 16288981, 1904693, 4424190, 6432599, 9868191, 15465786, 16082501.
- asparagine [lysosome] -> asparagine [cytosol]. HMR_5049, encoded by ENSIPUG00000001090. PMID 11452978.
- aspartate [lysosome] -> aspartate [cytosol]. HMR_5050, encoded by ENSIPUG00000001090.
- cysteine [lysosome] -> cysteine [cytosol]. HMR_5051, encoded by ENSIPUG00000001090. PMID 911815.
- glutamine [lysosome] -> glutamine [cytosol]. HMR_5052, encoded by ENSIPUG00000001090. PMID 11311135, 11742806, 15280038, 16785209, 9829974.
- glycine [lysosome] -> glycine [cytosol]. HMR_5053, encoded by ENSIPUG00000001090. PMID 16171773, 911815.
- histidine [lysosome] -> histidine [cytosol]. HMR_5054, encoded by ENSIPUG00000001090. PMID 14770310, 11004451, 15465786, 16082501, 17466261, 7718542, 10049700, 10072483, 10391915, 10574970, 11311135, 11389679, 11557028, 11564694, 11742812, 11827462, 12117417, 12824232, 14574404, 7690540, 9751058, 9759917, 12883891, 16288981, 1904693, 4424190, 6432599, 9868191.
- leucine [lysosome] -> leucine [cytosol]. HMR_5055, encoded by ENSIPUG00000001090. PMID 911815, 12930836, 16288981.
- lysine [lysosome] -> lysine [cytosol]. HMR_5056, encoded by ENSIPUG00000001090. PMID 17466261, 7718542, 10049700, 10072483, 10391915, 10574970, 11004451, 11311135, 11389679, 11557028, 11564694, 11742812, 11827462, 12117417, 12824232, 14574404, 14770310, 7690540, 9751058, 9759917, 12883891, 16288981, 1904693, 4424190, 6432599, 9868191, 15465786, 16082501.
- methionine [lysosome] -> methionine [cytosol]. HMR_5057, encoded by ENSIPUG00000001090. PMID 12930836, 16288981, 911815, 10049700, 10574970, 11389679, 11557028, 11564694, 12824232, 14574404.
- phenylalanine [lysosome] -> phenylalanine [cytosol]. HMR_5058, encoded by ENSIPUG00000001090. PMID 10049700, 10574970, 11389679, 11557028, 11564694, 12824232, 14574404.
- proline [lysosome] -> proline [cytosol]. HMR_5059, encoded by ENSIPUG00000001090. PMID 11004451, 911815.
- serine [lysosome] -> serine [cytosol]. HMR_5060, encoded by ENSIPUG00000001090. PMID 11004451, 911815.
- tryptophan [lysosome] -> tryptophan [cytosol]. HMR_5061, encoded by ENSIPUG00000001090.
- tyrosine [lysosome] -> tyrosine [cytosol]. HMR_5062, encoded by ENSIPUG00000001090 or ENSIPUG00000022131. PMID 12930836, 16288981, 911815, 10049700, 10574970, 11389679, 11557028, 11564694, 12824232, 14574404.
- valine [lysosome] -> valine [cytosol]. HMR_5063, encoded by ENSIPUG00000001090.
- alanine [lysosome] -> alanine [cytosol]. HMR_5064, encoded by ENSIPUG00000001090. PMID 4684694, 911815.
- isoleucine [lysosome] -> isoleucine [cytosol]. HMR_5065, encoded by ENSIPUG00000001090. PMID 11004451, 11078698, 11311135, 11742806, 16785209, 911815.
- threonine [lysosome] -> threonine [cytosol]. HMR_5066, encoded by ENSIPUG00000001090. PMID 911815.
- glutamate [lysosome] -> glutamate [cytosol]. HMR_5067, encoded by ENSIPUG00000001090.
- GM2A [cytosol] -> GM2A [lysosome]. HMR_5226, no gene assigned.
- apocytochrome-C [cytosol] -> apocytochrome-C [lysosome]. HMR_5228, no gene assigned.
- LPL [cytosol] -> LPL [lysosome]. HMR_5230, no gene assigned.
- [protein]-L-serine [cytosol] <-> [protein]-L-serine [lysosome]. HMR 7199, no gene assigned.
- [protein]-L-serine [lysosome] <-> [protein]-L-serine [endoplasmic reticulum]. HMR 7198, no gene assigned.
- [protein]-L-serine [Golgi apparatus] <-> [protein]-L-serine [lysosome]. HMR 7432, no gene assigned.
- D-xylose [lysosome] -> D-xylose [cytosol]. HMR_7252, no gene assigned.
- D-xylose [cytosol] <-> D-xylose [extracellular]. HMR_8867, encoded by ENSIPUG00000004593 or ENSIPUG00000007253 or ENSIPUG00000010930 or ENSIPUG00000022796 or ENSIPUG00000023460.
- [protein]-L-asparagine [cytosol] <-> [protein]-L-asparagine [lysosome]. HMR_7283, no gene assigned.
- [protein]-L-asparagine [lysosome] <-> [protein]-L-asparagine [endoplasmic reticulum]. HMR_7284, no gene assigned.
- mannose [lysosome] -> mannose [cytosol]. HMR_7430, no gene assigned.
- mannose [cytosol] <-> mannose [extracellular]. HMR_4973, encoded by ENSIPUG00000004593 or ENSIPUG00000007086 or ENSIPUG00000007253 or ENSIPUG00000010930 or ENSIPUG00000020722 or ENSIPUG00000022796 or ENSIPUG00000023460 or ENSIPUG00000023611. PMID 12750891.
- mannose [extracellular] + Na+ [extracellular] -> mannose [cytosol] + Na+ [cytosol]. HMR_4975, encoded by ENSIPUG00000001280.
- UDP-N-acetyl-D-galactosamine [cytosol] <-> UDP-N-acetyl-D-galactosamine [lysosome]. HMR_7470, no gene assigned.
- adenine [cytosol] <-> adenine [lysosome]. HMR_7710, encoded by ENSIPUG00000020636.
- AMP [cytosol] <-> AMP [lysosome]. HMR 7711, no gene assigned.
- CMP [cytosol] <-> CMP [lysosome]. HMR 7720, no gene assigned.
- dTMP [cytosol] <-> dTMP [lysosome]. HMR 7724, no gene assigned.
- CoA [cytosol] <-> CoA [lysosome]. HMR_7730, no gene assigned.
- dephospho-CoA [cytosol] <-> dephospho-CoA [lysosome]. HMR_7732, no gene assigned.
- H2O2 [cytosol] <-> H2O2 [lysosome]. HMR_7762, no gene assigned.
- ATP [cytosol] + 3 H+ [cytosol] + H2O [cytosol] -> ADP [cytosol] + 4 H+ [lysosome] + Pi [cytosol]. HMR_7799, encoded by ENSIPUG00000004257 or ENSIPUG00000004647 or ENSIPUG00000009266 or ENSIPUG00000013058 or ENSIPUG00000016932 or ENSIPUG00000017280 or ENSIPUG00000017748 or ENSIPUG00000017801 or ENSIPUG00000020067 or ENSIPUG00000020528 or ENSIPUG00000021607 or ENSIPUG00000023248 or ENSIPUG00000024165.
- de-Fuc form of PA6 [extracellular] -> de-Fuc form of PA6 [lysosome]. HMR_7907, no gene assigned.
- 10-formyl-THF [cytosol] <-> 10-formyl-THF [lysosome]. HMR_7927, no gene assigned.
- pentaglutamyl-folate(DHF) [cytosol] -> pentaglutamyl-folate(DHF) [lysosome]. HMR_8118, no gene assigned.
- dihydrofolate [cytosol] <-> dihydrofolate [lysosome]. HMR_8131, no gene assigned.
- beta-GalNAc-globoside [cytosol] <-> beta-GalNAc-globoside [lysosome]. HMR_8196, no gene assigned.
- alpha-GalNAc-globoside [cytosol] <-> alpha-GalNAc-globoside [lysosome]. HMR_8200, no gene assigned.
- globoside [cytosol] <-> globoside [lysosome]. HMR_8203, no gene assigned.
- sulfatide galactocerebroside [cytosol] <-> sulfatide galactocerebroside [lysosome]. HMR_8208, no gene assigned.
- digalactosylceramide [cytosol] <-> digalactosylceramide [lysosome]. HMR_8216, no gene assigned.
- N-acetylgalactosamine [lysosome] -> N-acetylgalactosamine [cytosol]. HMR_8370, no gene assigned.
- N-acetylgalactosamine [cytosol] <-> N-acetylgalactosamine [Golgi apparatus]. HMR_8193, no gene assigned.
- N-acetylgalactosamine [cytosol] -> N-acetylgalactosamine [extracellular]. N-Acetylgalactosamine Export, no gene assigned. PMID 25901891.
- dAMP [cytosol] <-> dAMP [lysosome]. HMR_8491, no gene assigned.
- maltose [cytosol] <-> maltose [lysosome]. HMR 8588, no gene assigned.
- maltotriose [cytosol] <-> maltotriose [lysosome]. HMR 8590, no gene assigned.
- methanol [cytosol] <-> methanol [lysosome]. HMR_8753, no gene assigned.
- galactose [lysosome] -> galactose [cytosol]. HMR_8765, no gene assigned.
- galactose [cytosol] <-> galactose [extracellular]. HMR_4858, encoded by ENSIPUG00000002496 or ENSIPUG00000004593 or ENSIPUG00000007086 or ENSIPUG00000007253 or ENSIPUG00000010930 or ENSIPUG00000014586 or ENSIPUG00000020722 or ENSIPUG00000022796 or ENSIPUG00000023460 or ENSIPUG00000023611. PMID 11780753, 11882499, 12750891, 16669350, 1701966, 3399500.
- galactose [extracellular] + Na+ [extracellular] -> galactose [cytosol] + Na+ [cytosol]. HMR_8876, encoded by ENSIPUG00000001280.
- galactose [extracellular] + 2 H+ [extracellular] <-> galactose [cytosol] + 2 H+ [cytosol]. D-Galactose Transport via Proton Symport (EC 2.4.1.92), encoded by ENSIPUG00000022509. PMID 11024018, 11034615, 12748858, 2490366, 8063771.
- galactose [extracellular] + 2 Na+ [extracellular] -> galactose [cytosol] + 2 Na+ [cytosol]. HMR_8877, encoded by ENSIPUG00000022509.
- ATP [cytosol] + galactose [extracellular] + H2O [cytosol] + 2 Na+ [extracellular] -> ADP [cytosol] + galactose [cytosol] + H+ [cytosol] + 2 Na+ [cytosol] + Pi [cytosol]. Transport of D-Galactose from Extracellular Space to Cytosol of Mucosal Cells in Small Intestine, encoded by ENSIPUG00000022509. PMID 20522896, 14642859.
- UDP [cytosol] <-> UDP [lysosome]. HMR_8858, no gene assigned.
- 6-deoxy-L-galactose [lysosome] -> 6-deoxy-L-galactose [cytosol]. HMR_8875, no gene assigned.
- glucose [lysosome] -> glucose [cytosol]. HMR_8885, no gene assigned.
- glucose [cytosol] <-> glucose [extracellular]. HMR_5029, encoded by ENSIPUG00000000360 or ENSIPUG00000002496 or ENSIPUG00000004593 or ENSIPUG00000007086 or ENSIPUG00000007253 or ENSIPUG00000010227 or ENSIPUG00000010267 or ENSIPUG00000010652 or ENSIPUG00000010930 or ENSIPUG00000014586 or ENSIPUG00000015644 or ENSIPUG00000017682 or ENSIPUG00000018449 or ENSIPUG00000019585 or ENSIPUG00000020722 or ENSIPUG00000020829 or ENSIPUG00000022730 or ENSIPUG00000022796 or ENSIPUG00000023460 or ENSIPUG00000023611 or ENSIPUG00000024343. PMID 11780753, 11780754, 11882499, 16314530, 16669350, 9770484.
- glucose [extracellular] + Na+ [extracellular] -> glucose [cytosol] + Na+ [cytosol]. HMR_5450, encoded by ENSIPUG00000001280 or ENSIPUG00000005402 or ENSIPUG00000005479 or ENSIPUG00000018449 or ENSIPUG00000022439. PMID 12748858.
- glucose [cytosol] <-> glucose [Golgi apparatus]. HMR_7675, encoded by ENSIPUG00000020722 or ENSIPUG00000023611.
- glucose [cytosol] <-> glucose [endoplasmic reticulum]. HMR_5027, encoded by ENSIPUG00000020722 or ENSIPUG00000023611. PMID 11780753, 11780754, 11882499, 16314530, 16669350, 9770484.
- glucose [endoplasmic reticulum] -> glucose [extracellular]. Glucose Transport via Membrane Vesicle (EC 3.2.1.31), no gene assigned. PMID 11882499.
- glucose [extracellular] + 2 Na+ [extracellular] -> glucose [cytosol] + 2 Na+ [cytosol]. HMR_8884, encoded by ENSIPUG00000022509.
- glucose [extracellular] + 2 H+ [extracellular] <-> glucose [cytosol] + 2 H+ [cytosol]. Transport of D-Glucose  via Proton Symport (EC 3.2.1.50), encoded by ENSIPUG00000022509. PMID 11024018, 11034615, 12748858, 2490366, 8063771.
- ATP [cytosol] + glucose [extracellular] + H2O [cytosol] + 2 Na+ [extracellular] -> ADP [cytosol] + glucose [cytosol] + H+ [cytosol] + 2 Na+ [cytosol] + Pi [cytosol]. Transport of D-Glucose from Extracellular Space to Cytosol of Mucosal Cells in Small Intestine, encoded by ENSIPUG00000022509. PMID 20522896, 14642859.
- H+ [cytosol] + L-iduronic acid [cytosol] <-> H+ [lysosome] + L-iduronic acid [lysosome]. HMR_8908, encoded by ENSIPUG00000020634 or ENSIPUG00000023388.
- fatty acid pool [lysosome] -> fatty acid pool [cytosol]. HMR_9672, no gene assigned.
- fatty acid pool [cytosol] -> fatty acid pool [extracellular]. HMR_8720, no gene assigned.
- fatty acid pool [cytosol] <-> fatty acid pool [peroxisome]. fatty acid pool transport (Cytosol to Peroxisome), no gene assigned.
- CDP-diacylglycerol-LD-PI pool [lysosome] -> CDP-diacylglycerol-LD-PI pool [endoplasmic reticulum]. HMR_0612, no gene assigned.
- TAG-LD pool [lysosome] -> TAG-LD pool [endoplasmic reticulum]. HMR_5248, no gene assigned. PMID 10856719.
- TAG-LD pool [cytosol] <-> TAG-LD pool [endoplasmic reticulum]. HMR_0664, encoded by ENSIPUG00000005930 or ENSIPUG00000017462. PMID 10856719.
- PI pool [lysosome] -> PI pool [endoplasmic reticulum]. HMR_5250, no gene assigned.
- PI pool [cytosol] <-> PI pool [endoplasmic reticulum]. HMR 0467, no gene assigned.
- PC-LD pool [lysosome] -> PC-LD pool [endoplasmic reticulum]. HMR_5251, no gene assigned.
- PC-LD pool [cytosol] <-> PC-LD pool [endoplasmic reticulum]. HMR_0461, encoded by ENSIPUG00000022032.
- PE-LD pool [lysosome] -> PE-LD pool [endoplasmic reticulum]. HMR_5252, no gene assigned.
- PE-LD pool [cytosol] <-> PE-LD pool [endoplasmic reticulum]. HMR_0464, no gene assigned.
- 2 PE-LD pool [cytosol] <-> 2 PE-LD pool [endoplasmic reticulum]. Transport of Lysophosphatidylethanolamine, encoded by ENSIPUG00000025055. PMID 9555061, 9054409, 9082452.
- PS-LD pool [lysosome] -> PS-LD pool [endoplasmic reticulum]. HMR_5253, no gene assigned.
- PS-LD pool [cytosol] <-> PS-LD pool [endoplasmic reticulum]. HMR_0466, no gene assigned.
- 2-lysolecithin pool [lysosome] -> 2-lysolecithin pool [endoplasmic reticulum]. HMR_5255, no gene assigned.
- 2-lysolecithin pool [cytosol] <-> 2-lysolecithin pool [endoplasmic reticulum]. HMR_0462, no gene assigned.
- (10Z)-heptadecenoic acid [lysosome] -> (10Z)-heptadecenoic acid [cytosol]. HMR_9738, no gene assigned.
- (11Z,14Z)-eicosadienoic acid [lysosome] -> (11Z,14Z)-eicosadienoic acid [cytosol]. HMR_9739, no gene assigned.
- (11Z,14Z,17Z)-eicosatrienoic acid [lysosome] -> (11Z,14Z,17Z)-eicosatrienoic acid [cytosol]. HMR_9740, no gene assigned.
- (13Z)-eicosenoic acid [lysosome] -> (13Z)-eicosenoic acid [cytosol]. HMR_9741, no gene assigned.
- (13Z)-octadecenoic acid [lysosome] -> (13Z)-octadecenoic acid [cytosol]. HMR_9742, no gene assigned.
- (13Z,16Z)-docosadienoic acid [lysosome] -> (13Z,16Z)-docosadienoic acid [cytosol]. HMR_9743, no gene assigned.
- (4Z,7Z,10Z,13Z,16Z)-DPA [lysosome] -> (4Z,7Z,10Z,13Z,16Z)-DPA [cytosol]. HMR_9744, no gene assigned.
- (6Z,9Z)-octadecadienoic acid [lysosome] -> (6Z,9Z)-octadecadienoic acid [cytosol]. HMR_9745, no gene assigned.
- (6Z,9Z,12Z,15Z,18Z)-TPA [lysosome] -> (6Z,9Z,12Z,15Z,18Z)-TPA [cytosol]. HMR_9746, no gene assigned.
- (6Z,9Z,12Z,15Z,18Z,21Z)-THA [lysosome] -> (6Z,9Z,12Z,15Z,18Z,21Z)-THA [cytosol]. HMR_9747, no gene assigned.
- (7Z)-octadecenoic acid [lysosome] -> (7Z)-octadecenoic acid [cytosol]. HMR_9748, no gene assigned.
- (7Z)-tetradecenoic acid [lysosome] -> (7Z)-tetradecenoic acid [cytosol]. HMR_9749, no gene assigned.
- (9E)-tetradecenoic acid [lysosome] -> (9E)-tetradecenoic acid [cytosol]. HMR_9750, no gene assigned.
- (9Z,12Z,15Z,18Z)-TTA [lysosome] -> (9Z,12Z,15Z,18Z)-TTA [cytosol]. HMR_9751, no gene assigned.
- (9Z,12Z,15Z,18Z,21Z)-TPA [lysosome] -> (9Z,12Z,15Z,18Z,21Z)-TPA [cytosol]. HMR_9752, no gene assigned.
- 10,13,16,19-docosatetraenoic acid [lysosome] -> 10,13,16,19-docosatetraenoic acid [cytosol]. HMR_9753, no gene assigned.
- 10,13,16-docosatriynoic acid [lysosome] -> 10,13,16-docosatriynoic acid [cytosol]. HMR_9754, no gene assigned.
- 12,15,18,21-tetracosatetraenoic acid [lysosome] -> 12,15,18,21-tetracosatetraenoic acid [cytosol]. HMR_9755, no gene assigned.
- 13,16,19-docosatrienoic acid [lysosome] -> 13,16,19-docosatrienoic acid [cytosol]. HMR_9756, no gene assigned.
- 7-palmitoleic acid [lysosome] -> 7-palmitoleic acid [cytosol]. HMR_9757, no gene assigned.
- 8,11-eicosadienoic acid [lysosome] -> 8,11-eicosadienoic acid [cytosol]. HMR_9758, no gene assigned.
- 9-eicosenoic acid [lysosome] -> 9-eicosenoic acid [cytosol]. HMR_9759, no gene assigned.
- 9-heptadecylenic acid [lysosome] -> 9-heptadecylenic acid [cytosol]. HMR_9760, no gene assigned.
- adrenic acid [lysosome] -> adrenic acid [cytosol]. HMR_9761, no gene assigned.
- arachidonate [lysosome] -> arachidonate [cytosol]. HMR_9762, no gene assigned.
- behenic acid [lysosome] -> behenic acid [cytosol]. HMR_9763, no gene assigned.
- cerotic acid [lysosome] -> cerotic acid [cytosol]. HMR_9764, no gene assigned.
- cis-cetoleic acid [lysosome] -> cis-cetoleic acid [cytosol]. HMR_9765, no gene assigned.
- cis-erucic acid [lysosome] -> cis-erucic acid [cytosol]. HMR_9766, no gene assigned.
- cis-gondoic acid [lysosome] -> cis-gondoic acid [cytosol]. HMR_9767, no gene assigned.
- cis-vaccenic acid [lysosome] -> cis-vaccenic acid [cytosol]. HMR_9768, no gene assigned.
- DHA [lysosome] -> DHA [cytosol]. HMR_9769, no gene assigned.
- dihomo-gamma-linolenate [lysosome] -> dihomo-gamma-linolenate [cytosol]. HMR_9770, no gene assigned.
- DPA [lysosome] -> DPA [cytosol]. HMR_9771, no gene assigned.
- eicosanoate [lysosome] -> eicosanoate [cytosol]. HMR_9772, no gene assigned.
- elaidate [lysosome] -> elaidate [cytosol]. HMR_9773, no gene assigned.
- EPA [lysosome] -> EPA [cytosol]. HMR_9774, no gene assigned.
- gamma-linolenate [lysosome] -> gamma-linolenate [cytosol]. HMR_9775, no gene assigned.
- henicosanoic acid [lysosome] -> henicosanoic acid [cytosol]. HMR_9776, no gene assigned.
- lauric acid [lysosome] -> lauric acid [cytosol]. HMR_9777, no gene assigned.
- lignocerate [lysosome] -> lignocerate [cytosol]. HMR_9778, no gene assigned.
- linoleate [lysosome] -> linoleate [cytosol]. HMR_9779, no gene assigned.
- linolenate [lysosome] -> linolenate [cytosol]. HMR_9780, no gene assigned.
- margaric acid [lysosome] -> margaric acid [cytosol]. HMR_9781, no gene assigned.
- mead acid [lysosome] -> mead acid [cytosol]. HMR_9782, no gene assigned.
- myristic acid [lysosome] -> myristic acid [cytosol]. HMR_9783, no gene assigned.
- nervonic acid [lysosome] -> nervonic acid [cytosol]. HMR_9784, no gene assigned.
- ATP [cytosol] + H2O [cytosol] + nervonic acid [cytosol] -> ADP [cytosol] + H+ [cytosol] + nervonic acid [extracellular] + Pi [cytosol]. HMR_0339, encoded by ENSIPUG00000006410 or ENSIPUG00000017069.
- nervonic acid [extracellular] -> nervonic acid [cytosol]. HMR_0336, encoded by ENSIPUG00000000053 or ENSIPUG00000001370 or ENSIPUG00000003359 or ENSIPUG00000003380 or ENSIPUG00000004406 or ENSIPUG00000005561 or ENSIPUG00000006790 or ENSIPUG00000009571 or ENSIPUG00000012439 or ENSIPUG00000018144 or ENSIPUG00000020449 or ENSIPUG00000020525 or ENSIPUG00000022325 or ENSIPUG00000023125 or ENSIPUG00000024061 or ENSIPUG00000024330 or ENSIPUG00000025055.
- Na+ [extracellular] + nervonic acid [extracellular] -> Na+ [cytosol] + nervonic acid [cytosol]. HMR_8947 (EC 6.2.1.-), encoded by ENSIPUG00000003359 or ENSIPUG00000003380 or ENSIPUG00000006790 or ENSIPUG00000020449.
- ATP [cytosol] + H2O [cytosol] + nervonic acid [extracellular] -> ADP [cytosol] + H+ [cytosol] + nervonic acid [cytosol] + Pi [cytosol]. Transport of 15-Tetracosenoate, Diffusion, encoded by ENSIPUG00000003359 or ENSIPUG00000003380 or ENSIPUG00000006790 or ENSIPUG00000020449. PMID 16868315, 17901542, 17495600.
- nonadecylic acid [lysosome] -> nonadecylic acid [cytosol]. HMR_9785, no gene assigned.
- ATP [cytosol] + H2O [cytosol] + nonadecylic acid [cytosol] -> ADP [cytosol] + H+ [cytosol] + nonadecylic acid [extracellular] + Pi [cytosol]. HMR 0281, encoded by ENSIPUG00000006410 or ENSIPUG00000017069.
- nonadecylic acid [extracellular] -> nonadecylic acid [cytosol]. HMR 0278, encoded by ENSIPUG00000000053 or ENSIPUG00000001370 or ENSIPUG00000003359 or ENSIPUG00000003380 or ENSIPUG00000004406 or ENSIPUG00000005561 or ENSIPUG00000006790 or ENSIPUG00000009571 or ENSIPUG00000012439 or ENSIPUG00000018144 or ENSIPUG00000020449 or ENSIPUG00000020525 or ENSIPUG00000022325 or ENSIPUG00000023125 or ENSIPUG00000024061 or ENSIPUG00000024330 or ENSIPUG00000025055.
- oleate [lysosome] -> oleate [cytosol]. HMR_9786, no gene assigned.
- ATP [cytosol] + H2O [cytosol] + oleate [cytosol] -> ADP [cytosol] + H+ [cytosol] + oleate [extracellular] + Pi [cytosol]. HMR_0265, encoded by ENSIPUG00000006410 or ENSIPUG00000017069. PMID 16858612.
- oleate [extracellular] -> oleate [cytosol]. HMR_0262, encoded by ENSIPUG00000000053 or ENSIPUG00000001370 or ENSIPUG00000003359 or ENSIPUG00000003380 or ENSIPUG00000004406 or ENSIPUG00000005561 or ENSIPUG00000006790 or ENSIPUG00000009571 or ENSIPUG00000012439 or ENSIPUG00000018144 or ENSIPUG00000020449 or ENSIPUG00000020525 or ENSIPUG00000022325 or ENSIPUG00000023125 or ENSIPUG00000024061 or ENSIPUG00000024330 or ENSIPUG00000025055. PMID 12883891, 12856180, 11023036, 1554704, 18021224, 4553030, 793184, 8725559, 8781017, 12739169.
- Na+ [extracellular] + oleate [extracellular] -> Na+ [cytosol] + oleate [cytosol]. HMR_8940 (EC 6.2.1.-), encoded by ENSIPUG00000003359 or ENSIPUG00000003380 or ENSIPUG00000006790 or ENSIPUG00000020449.
- ATP [cytosol] + CoA [cytosol] + oleate [extracellular] -> AMP [cytosol] + oleoyl-CoA [cytosol] + PPi [cytosol]. Uptake of Octadecenoate, encoded by ENSIPUG00000020449. PMID 10518211, 20086080, 12856180.
- oleoyl-CoA [cytosol] <-> oleoyl-CoA [peroxisome]. Fatty Acid Intracellular Transport, no gene assigned.
- oleoyl-CoA [cytosol] <-> oleoyl-CoA [mitochondria]. Postulated Transport Reaction (EC 2.3.1.86), no gene assigned.
- omega-3-arachidonic acid [lysosome] -> omega-3-arachidonic acid [cytosol]. HMR_9787, no gene assigned.
- ATP [cytosol] + H2O [cytosol] + omega-3-arachidonic acid [cytosol] -> ADP [cytosol] + H+ [cytosol] + omega-3-arachidonic acid [extracellular] + Pi [cytosol]. HMR 0359, encoded by ENSIPUG00000006410 or ENSIPUG00000017069.
- omega-3-arachidonic acid [extracellular] -> omega-3-arachidonic acid [cytosol]. HMR_0356, encoded by ENSIPUG00000000053 or ENSIPUG00000001370 or ENSIPUG00000003359 or ENSIPUG00000003380 or ENSIPUG00000004406 or ENSIPUG00000005561 or ENSIPUG00000006790 or ENSIPUG00000009571 or ENSIPUG00000012439 or ENSIPUG00000018144 or ENSIPUG00000020449 or ENSIPUG00000020525 or ENSIPUG00000022325 or ENSIPUG00000023125 or ENSIPUG00000024061 or ENSIPUG00000024330 or ENSIPUG00000025055.
- palmitate [lysosome] -> palmitate [cytosol]. HMR_9788, no gene assigned.
- palmitolate [lysosome] -> palmitolate [cytosol]. HMR_9789, no gene assigned.
- pentadecylic acid [lysosome] -> pentadecylic acid [cytosol]. HMR_9790, no gene assigned.
- ATP [cytosol] + H2O [cytosol] + pentadecylic acid [cytosol] -> ADP [cytosol] + H+ [cytosol] + pentadecylic acid [extracellular] + Pi [cytosol]. HMR 0215, encoded by ENSIPUG00000006410 or ENSIPUG00000017069.
- pentadecylic acid [extracellular] -> pentadecylic acid [cytosol]. HMR_0212, encoded by ENSIPUG00000000053 or ENSIPUG00000001370 or ENSIPUG00000003359 or ENSIPUG00000003380 or ENSIPUG00000004406 or ENSIPUG00000005561 or ENSIPUG00000006790 or ENSIPUG00000009571 or ENSIPUG00000012439 or ENSIPUG00000018144 or ENSIPUG00000020449 or ENSIPUG00000020525 or ENSIPUG00000022325 or ENSIPUG00000023125 or ENSIPUG00000024061 or ENSIPUG00000024330 or ENSIPUG00000025055.
- physeteric acid [lysosome] -> physeteric acid [cytosol]. HMR_9791, no gene assigned.